Pathway: Glycine, serine and threonine metabolism - Cryptococcus decagattii
KEGG pathway cdec00260
Organism: Cryptococcus decagattii (Eukaryotes > Fungi > Basidiomycetes > Tremellomycetes)
Projected from a reference pathway through KEGG orthologs, so not all of it need apply to this organism.
Class: Metabolism > Amino acid metabolism

## Threonine biosynthesis, aspartate => homoserine => threonine (module M00018, complete in this genome)
1. L-Aspartate => 4-Phospho-L-aspartate. ATP + L-Aspartate <=> ADP + 4-Phospho-L-aspartate (R00480, EC 2.7.2.4). Catalysed by aspartate kinase: IAS62_002584 (89989357).
2. 4-Phospho-L-aspartate => L-Aspartate 4-semialdehyde. L-Aspartate 4-semialdehyde + Orthophosphate + NADP+ <=> 4-Phospho-L-aspartate + NADPH + H+ (R02291, EC 1.2.1.11). Catalysed by aspartate-semialdehyde dehydrogenase: IAS62_003454 (89990226).
3. L-Aspartate 4-semialdehyde <=> L-Homoserine. L-Homoserine + NAD+ <=> L-Aspartate 4-semialdehyde + NADH + H+ (R01773, EC 1.1.1.3). Catalysed by homoserine dehydrogenase: IAS62_005291 (89992061). Alternatively: L-Homoserine + NADP+ <=> L-Aspartate 4-semialdehyde + NADPH + H+ (R01775, EC 1.1.1.3). Catalysed by homoserine dehydrogenase: IAS62_005291.
4. L-Homoserine => O-Phospho-L-homoserine. ATP + L-Homoserine <=> ADP + O-Phospho-L-homoserine (R01771, EC 2.7.1.39). Catalysed by homoserine kinase: IAS62_002391 (89989164).
5. O-Phospho-L-homoserine => L-Threonine. O-Phospho-L-homoserine + H2O <=> L-Threonine + Orthophosphate (R01466, EC 4.2.3.1). Catalysed by threonine synthase: IAS62_003168 (89989941).

## Glycine cleavage system (module M00621, complete in this genome)
1. Glycine + Lipoylprotein <=> [Protein]-S8-aminomethyldihydrolipoyllysine + CO2 (R03425, EC 1.4.4.2). Catalysed by glycine cleavage system P protein (glycine dehydrogenase): IAS62_001443 (89988218).
2. [Protein]-S8-aminomethyldihydrolipoyllysine + Tetrahydrofolate <=> Dihydrolipoylprotein + 5,10-Methylenetetrahydrofolate + Ammonia (R04125, EC 2.1.2.10). Catalysed by glycine cleavage system T protein (aminomethyltransferase): IAS62_001097 (89987872).
3. Dihydrolipoylprotein => Lipoylprotein. Dihydrolipoylprotein + NAD+ <=> Lipoylprotein + NADH + H+ (R03815, EC 1.8.1.4). Catalysed by dihydrolipoyl dehydrogenase: IAS62_005138 (89991908).
4. From the substrate of step 2: Glycine + Tetrahydrofolate => Ammonia + 5,10-Methylenetetrahydrofolate. Glycine + Tetrahydrofolate + NAD+ <=> 5,10-Methylenetetrahydrofolate + Ammonia + CO2 + NADH + H+ (R01221, EC 1.4.1.27). Catalysed by glycine cleavage system P protein (glycine dehydrogenase): IAS62_001443; dihydrolipoyl dehydrogenase: IAS62_005138; glycine cleavage system T protein (aminomethyltransferase): IAS62_001097; glycine cleavage system H protein: IAS62_006446 (89993214).

## Cysteine biosynthesis, homocysteine + serine => cysteine (module M00338, complete in this genome)
1. L-Serine + L-Homocysteine => L-Cystathionine. L-Serine + L-Homocysteine <=> L-Cystathionine + H2O (R01290, EC 4.2.1.22). Catalysed by cystathionine beta-synthase: IAS62_001799 (89988573).
2. L-Cystathionine <=> L-Cysteine. L-Cystathionine + H2O <=> L-Cysteine + Ammonia + 2-Oxobutanoate (R01001, EC 4.4.1.1). Catalysed by cystathionine gamma-lyase: IAS62_006310 (89993078).

## Betaine degradation, bacteria, betaine => pyruvate (module M00975, partly present)
1. Betaine => N,N-Dimethylglycine. Reaction R13016. No gene is listed for this step.
2. N,N-Dimethylglycine => Sarcosine. Reaction R01564 or R01565 or R13028. No gene is listed for this step.
3. Sarcosine => Glycine. Sarcosine + H2O + Oxygen <=> Glycine + Formaldehyde + Hydrogen peroxide (R00610, EC 1.5.3.1). Catalysed by sarcosine oxidase / L-pipecolate oxidase: IAS62_000003 (89986779), IAS62_000655 (89987431), IAS62_000824 (89987600), IAS62_000936 (89987711).
4. Glycine <=> L-Serine. 5,10-Methylenetetrahydrofolate + Glycine + H2O <=> Tetrahydrofolate + L-Serine (R00945, EC 2.1.2.1). Catalysed by glycine hydroxymethyltransferase: IAS62_000040 (89986816).
5. L-Serine => Pyruvate. L-Serine <=> Pyruvate + Ammonia (R00220, EC 4.3.1.17, 4.3.1.19). Catalysed by threonine dehydratase: IAS62_004871 (89991642); L-serine/L-threonine ammonia-lyase: IAS62_004485 (89991257), IAS62_004751 (89991522).

## Serine biosynthesis, glycerate-3P => serine (module M00020, partly present)
1. 3-Phospho-D-glycerate <=> 3-Phosphonooxypyruvate. 3-Phospho-D-glycerate + NAD+ <=> 3-Phosphonooxypyruvate + NADH + H+ (R01513, EC 1.1.1.95). Catalysed by D-3-phosphoglycerate dehydrogenase / 2-oxoglutarate reductase: IAS62_001658 (89988432).
2. 3-Phosphonooxypyruvate <=> O-Phospho-L-serine. O-Phospho-L-serine + 2-Oxoglutarate <=> 3-Phosphonooxypyruvate + L-Glutamate (R04173, EC 2.6.1.52). Catalysed by phosphoserine aminotransferase: IAS62_005709 (89992479).
3. O-Phospho-L-serine => L-Serine. Reaction R00582. No gene is listed for this step.

## Further reactions
* Betaine aldehyde => Betaine. Betaine aldehyde + NAD+ + H2O <=> Betaine + NADH + 2 H+ (R02565, EC 1.2.1.8). Catalysed by aldehyde dehydrogenase family 7 member A1: IAS62_001698 (89988472).
* Betaine aldehyde => Betaine. Betaine aldehyde + NADP+ + H2O <=> Betaine + NADPH + 2 H+ (R02566, EC 1.2.1.8). Catalysed by aldehyde dehydrogenase family 7 member A1: IAS62_001698.
* L-Threonine <=> Glycine. L-Threonine <=> Glycine + Acetaldehyde (R00751, EC 4.1.2.48). Catalysed by threonine aldolase: IAS62_001066 (89987841).
* Glycine => Glyoxylate. Glycine + H2O + Oxygen <=> Glyoxylate + Ammonia + Hydrogen peroxide (R00366, EC 1.4.3.3). Catalysed by D-amino-acid oxidase: IAS62_003902 (89990674), IAS62_004707 (89991479), IAS62_005408 (89992178).
* Aminoacetone => Methylglyoxal. Aminoacetone + H2O + Oxygen <=> Methylglyoxal + Ammonia + Hydrogen peroxide (R02529, EC 1.4.3.21, 1.4.3.4). Catalysed by monoamine oxidase: IAS62_000744 (89987520); primary-amine oxidase: IAS62_000656 (89987432).
* Glycine <=> Glyoxylate. Glycine + 2-Oxoglutarate <=> Glyoxylate + L-Glutamate (R00372, EC 2.6.1.44). Catalysed by alanine-glyoxylate transaminase / serine-glyoxylate transaminase / serine-pyruvate transaminase: IAS62_000696 (89987472).
* Glycine => 5-Aminolevulinate. Succinyl-CoA + Glycine <=> 5-Aminolevulinate + CoA + CO2 (R00830, EC 2.3.1.37). Catalysed by 5-aminolevulinate synthase: IAS62_002187 (89988961).
* Glycine <=> L-Allothreonine. L-Allothreonine <=> Glycine + Acetaldehyde (R06171, EC 4.1.2.48). Catalysed by threonine aldolase: IAS62_001066.
* L-Allothreonine => L-2-Amino-3-oxobutanoic acid. L-Allothreonine + NADP+ <=> L-2-Amino-3-oxobutanoic acid + NADPH + H+ (R10851, EC 1.1.1.381). Catalysed by 3-hydroxy acid dehydrogenase / malonic semialdehyde reductase: IAS62_000985 (89987760), IAS62_003177 (89989950).
* L-Threonine => 2-Oxobutanoate. L-Threonine <=> 2-Oxobutanoate + Ammonia (R00996, EC 4.3.1.19). Catalysed by threonine dehydratase: IAS62_004871; L-serine/L-threonine ammonia-lyase: IAS62_004485, IAS62_004751.
* L-Serine <=> Hydroxypyruvate. L-Serine + Pyruvate <=> Hydroxypyruvate + L-Alanine (R00585, EC 2.6.1.51). Catalysed by alanine-glyoxylate transaminase / serine-glyoxylate transaminase / serine-pyruvate transaminase: IAS62_000696.
* L-Serine <=> Glycine. L-Serine + Glyoxylate <=> Hydroxypyruvate + Glycine (R00588, EC 2.6.1.45). Catalysed by alanine-glyoxylate transaminase / serine-glyoxylate transaminase / serine-pyruvate transaminase: IAS62_000696.
* D-Serine <=> Pyruvate. D-Serine <=> Pyruvate + Ammonia (R00221, EC 4.3.1.18). Catalysed by D-serine ammonia-lyase: IAS62_006161 (89992930).
* L-Serine => L-Cysteine. L-Serine + Hydrogen sulfide <=> L-Cysteine + H2O (R00891, EC 4.2.1.22). Catalysed by cystathionine beta-synthase: IAS62_001799.
* L-Serine => Phosphatidylserine. CDP-diacylglycerol + L-Serine <=> CMP + Phosphatidylserine (R01800, EC 2.7.8.8). Catalysed by CDP-diacylglycerol---serine O-phosphatidyltransferase: IAS62_001564 (89988339).
* L-Serine => L-Tryptophan. L-Serine + Indoleglycerol phosphate <=> L-Tryptophan + D-Glyceraldehyde 3-phosphate + H2O (R02722, EC 4.2.1.20). Catalysed by tryptophan synthase: IAS62_001787 (89988561).
* D-Glycerate <=> Hydroxypyruvate. D-Glycerate + NAD+ <=> Hydroxypyruvate + NADH + H+ (R01388, EC 1.1.1.81). Catalysed by glyoxylate/hydroxypyruvate reductase: IAS62_001261 (89988036).
* D-Glycerate <=> Hydroxypyruvate. D-Glycerate + NADP+ <=> Hydroxypyruvate + NADPH + H+ (R01392, EC 1.1.1.79, 1.1.1.81). Catalysed by glyoxylate/hydroxypyruvate reductase: IAS62_001261.
* D-Glycerate => 3-Phospho-D-glycerate. ATP + D-Glycerate <=> ADP + 3-Phospho-D-glycerate (R01514, EC 2.7.1.31). Catalysed by D-glycerate 3-kinase: IAS62_006178 (89992947).
* 2-Phospho-D-glycerate <=> 3-Phospho-D-glycerate (R01518, EC 5.4.2.12). Catalysed by 2,3-bisphosphoglycerate-independent phosphoglycerate mutase: IAS62_004762 (89991533).

## Modules complete in this genome
* Cysteine biosynthesis, homocysteine + serine => cysteine (M00338)
* Threonine biosynthesis, aspartate => homoserine => threonine (M00018)
* Glycine cleavage system (M00621)
